Organism: Schrenkiella parvula
Source: MapMan bin assignment (PLAZA 5.0)

Genes assigned to this bin (1):
- Sp7g37320

MapMan bin: Secondary metabolism > terpenoids > isoprenyl diphosphate biosynthesis > geranyl diphosphate synthase complex > regulatory subunit SSU/IDS12
Identifier: 9.1.3.1.2
Parent bin: Secondary metabolism > terpenoids > isoprenyl diphosphate biosynthesis > geranyl diphosphate synthase complex
